Protein translocation > mitochondrion > outer mitochondrion membrane SAM insertion system > component Metaxin
Utricularia gibba, MapMan bin assignment (PLAZA 5.0)

Identifier: 23.2.2.2
Parent bin: Protein translocation > mitochondrion > outer mitochondrion membrane SAM insertion system

Genes assigned to this bin (1):
- unitig_578.g16069
